L-methionine biosynthesis via de novo pathway in Thiosulfatimonas sediminis

Class: Amino-acid biosynthesis. Proteins placed by automatic annotation (unreviewed entries).

Sub-pathway: L-homoserine from L-aspartate
Step 2 of 3: aspartate-semialdehyde dehydrogenase (EC 1.2.1.11). Genes: asd (THMIRHAS_17560, A0A6F8PW61)
  L-aspartate 4-semialdehyde + phosphate + NADP(+) = 4-phospho-L-aspartate + NADPH + H(+) [RHEA:24284]
Step 3 of 3: homoserine dehydrogenase (EC 1.1.1.3). Genes: hom (THMIRHAS_13030, A0A6F8PVD2)
  L-homoserine + NAD(+) = L-aspartate 4-semialdehyde + NADH + H(+) [RHEA:15757]

Sub-pathway: O-succinyl-L-homoserine from L-homoserine
Step 1 of 1: homoserine O-succinyltransferase (EC 2.3.1.46). Genes: metX (THMIRHAS_21440, A0A6F8PXB7)
  L-homoserine + succinyl-CoA = O-succinyl-L-homoserine + CoA [RHEA:22008]

Sub-pathway: L-homocysteine from O-succinyl-L-homoserine
Step 1 of 1. Genes: metZ (THMIRHAS_17470, A0A6F8PWJ0)
  O-succinyl-L-homoserine + hydrogen sulfide = L-homocysteine + succinate [RHEA:27826]

Sub-pathway: L-methionine from L-homocysteine (MetH route)
Step 1 of 1: methionine synthase (EC 2.1.1.13). Genes: metH (THMIRHAS_02310, A0A6F8PS59)
  (6S)-5-methyl-5,6,7,8-tetrahydrofolate + L-homocysteine = (6S)-5,6,7,8-tetrahydrofolate + L-methionine [RHEA:11172]
